L-alanine degradation via dehydrogenase pathway in Streptomyces finlayi

Class: Amino-acid degradation. Proteins placed by automatic annotation (unreviewed entries).

Sub-pathway: NH(3) and pyruvate from L-alanine
Step 1 of 1: alanine dehydrogenase (EC 1.4.1.1). Genes: ald (F0344_29530, A0A7G7BVX8)
  L-alanine + NAD(+) + H2O = pyruvate + NH4(+) + NADH + H(+) [RHEA:18405]
